Organism: Roseovarius nanhaiticus. Proteins placed by automatic annotation (unreviewed entries).

Member: glucose-6-phosphate isomerase (EC 5.3.1.9). Genes: pgi (SAMN05421666_3373, A0A1N7HLN7)
  alpha-D-glucose 6-phosphate = beta-D-fructose 6-phosphate [RHEA:11816]
Member: triose-phosphate isomerase (EC 5.3.1.1). Genes: tpiA (SAMN05421666_2019, A0A1N7GFE9)
  D-glyceraldehyde 3-phosphate = dihydroxyacetone phosphate [RHEA:18585]
Member: phosphoenolpyruvate carboxykinase (ATP) (EC 4.1.1.49). Genes: pckA (SAMN05421666_1371, A0A1N7FTX9)
  oxaloacetate + ATP = phosphoenolpyruvate + ADP + CO2 [RHEA:18617]
Member: pyruvate carboxylase (EC 6.4.1.1). Genes: SAMN05421666_2798 (A0A1N7HDB3)
  hydrogencarbonate + pyruvate + ATP = oxaloacetate + ADP + phosphate + H(+) [RHEA:20844]

Pathway: gluconeogenesis (carbohydrate biosynthesis) in Roseovarius nanhaiticus.
